# Nonribosomal peptide structures - Paenibacillus woosongensis
KEGG pathway pwn01054
Organism: Paenibacillus woosongensis (Prokaryotes > Bacteria > Bacilli > Paenibacillus)
Projected from a reference pathway through KEGG orthologs, so not all of it need apply to this organism.
Class: Metabolism > Metabolism of terpenoids and polyketides

## Genes
- QNH46_02425: amino acid adenylation domain-containing protein [K15661]
